Organism: Wohlfahrtiimonas chitiniclastica SH04. Proteins placed by automatic annotation (unreviewed entries).

Sub-pathway: 1-deoxy-D-xylulose 5-phosphate from D-glyceraldehyde 3-phosphate and pyruvate
Step 1 of 1: 1-deoxy-D-xylulose-5-phosphate synthase (EC 2.2.1.7). Genes: dxs (F387_00429, L8Y107)
  D-glyceraldehyde 3-phosphate + pyruvate + H(+) = 1-deoxy-D-xylulose 5-phosphate + CO2 [RHEA:12605]

Pathway: 1-deoxy-D-xylulose 5-phosphate biosynthesis (metabolic intermediate biosynthesis) in Wohlfahrtiimonas chitiniclastica SH04.
